RNA processing > pre-mRNA splicing > U2-type-intron-specific major spliceosome > U1 small nuclear ribonucleoprotein particle (snRNP) > protein factor (U1A)
Vaccinium macrocarpon, MapMan bin assignment (PLAZA 5.0)

Identifier: 16.2.1.1.2
Parent bin: RNA processing > pre-mRNA splicing > U2-type-intron-specific major spliceosome > U1 small nuclear ribonucleoprotein particle (snRNP)

Genes assigned to this bin (1):
- vmacro15152
